A KEGG organism pathway
Organism: Cornus florida (flowering dogwood) (Eukaryotes > Plants > Eudicots > Dogwood family)
Derived from the reference map by orthology, which does not show that the pathway is active here.
Only part of this genome's gene assignments is listed here.

Genes:
132299523: flap endonuclease-1 [K04799; EC 3.1.-.-]

This pathway is Non-homologous end-joining - Cornus florida (flowering dogwood).
KEGG pathway cflo03450
Class: Genetic Information Processing > Replication and repair
